One subsystem of EMBL GEMs Pseudomonas saudiphocaensis 20 BN, a genome-scale metabolic model of Pseudomonas saudiphocaensis 20 BN: 10 reactions and 1 gene.
The model file names no subsystems; reactions are grouped by the subsystem or pathway that their identifiers have in BiGG, VMH, KEGG or MetaCyc, so a group may be only a fragment of its pathway.

1. 3 Hydroxyacyl ACPCoA Transacylase
   (R)-3-Hydroxydecanoyl-[acyl-carrier protein] + CoA ⇌ Acyl carrier protein + (R)-Hydroxydecanoyl-CoA  (cytosol)

2. 3 Hydroxyacyl ACPCoA Transacylase
   (R)-3-Hydroxydodecanoyl-[acyl-carrier protein] + CoA ⇌ Acyl carrier protein + (R)-3-Hydroxydodecanoyl-CoA  (cytosol)

3. 3 Hydroxyacyl ACPCoA Transacylase
   (R)-3-Hydroxytetradecanoyl-[acyl-carrier protein] + CoA ⇌ Acyl carrier protein + (R)-3-hydroxytetradecanoyl-coa  (cytosol)

4. 3 Hydroxyacyl ACPCoA Transacylase
   (R)-3-Hydroxyhexanoyl-[acyl-carrier protein] + CoA ⇌ Acyl carrier protein + (R)-Hydroxyhexanoyl-CoA  (cytosol)

5. 3 Hydroxyacyl ACPCoA Transacylase
   (R)-3-Hydroxyoctanoyl-[acyl-carrier protein] + CoA ⇌ Acyl carrier protein + (R)-Hydroxyoctanoyl-CoA  (cytosol)

6. 3R  3 Hydroxyacyl CoANADP oxidoreductase, EC 1.1.1.36
   3-Oxooctanoyl-CoA + H+ + NADPH ⇌ NADP+ + (R)-Hydroxyoctanoyl-CoA  (cytosol)
   Genes: WP_037021571.1

7. 3R  3 Hydroxyacyl CoANADP oxidoreductase, EC 1.1.1.36
   3-Oxohexanoyl-CoA + H+ + NADPH ⇌ NADP+ + (R)-Hydroxyhexanoyl-CoA  (cytosol)
   Genes: WP_037021571.1

8. 3R  3 Hydroxyacyl CoANADP oxidoreductase, EC 1.1.1.36
   3-Oxotetradecanoyl-CoA + H+ + NADPH ⇌ NADP+ + (R)-3-hydroxytetradecanoyl-coa  (cytosol)
   Genes: WP_037021571.1

9. R  Hydroxyacyl CoANADP oxidoreductase
   3-Oxododecanoyl-CoA + H+ + NADPH ⇌ NADP+ + (R)-3-Hydroxydodecanoyl-CoA  (cytosol)
   Genes: WP_037021571.1

10. 3R  3 Hydroxyacyl CoANADP oxidoreductase, EC 1.1.1.36
   3-Oxodecanoyl-CoA + H+ + NADPH ⇌ NADP+ + (R)-Hydroxydecanoyl-CoA  (cytosol)
   Genes: WP_037021571.1

Subsystem: PHAs Metabolism